Glutamine biosynthesis in Aquincola tertiaricarbonis RN12

Genome GCF_023573145.1 (Betaproteobacteria); 6 of 6 orthologous groups present.

- GdhA, Glutamate dehydrogenase (COG0334; EC 1.4.1.2;EC 1.4.1.4): MW290_RS31705 (WP_250198310.1, 425 aa)
  L-glutamate + NAD(+) + H2O = 2-oxoglutarate + NH4(+) + NADH + H(+); L-glutamate + NADP(+) + H2O = 2-oxoglutarate + NH4(+) + NADPH + H(+)
- GlnA, Glutamine synthetase (COG0174; EC 6.3.1.2): MW290_RS01420 (WP_250195580.1, 466 aa), MW290_RS13080 (WP_250195087.1, 432 aa), MW290_RS13125 (WP_250195096.1, 455 aa), MW290_RS21155 (WP_046113542.1, 471 aa), MW290_RS23540 (WP_250196778.1, 453 aa), MW290_RS23880 (WP_250196844.1, 444 aa)
  L-glutamate + NH4(+) + ATP = L-glutamine + ADP + phosphate + H(+)
- GltB1, Glutamate synthase domain 1 (COG0067; EC 1.4.1.13): MW290_RS16850 (WP_250198864.1, 1589 aa)
  2 L-glutamate + NADP(+) = L-glutamine + 2-oxoglutarate + NADPH + H(+)
- GltB2, Glutamate synthase domain 2 (COG0069; EC 1.4.1.13): MW290_RS15575 (WP_250198639.1, 576 aa), MW290_RS16850 (WP_250198864.1, 1589 aa)
  2 L-glutamate + NADP(+) = L-glutamine + 2-oxoglutarate + NADPH + H(+)
- GltB3, Glutamate synthase domain 3 (COG0070; EC 1.4.1.13): MW290_RS16850 (WP_250198864.1, 1589 aa)
  2 L-glutamate + NADP(+) = L-glutamine + 2-oxoglutarate + NADPH + H(+)
- GltD, NADPH-dependent glutamate synthase small chain (COG0493; EC 1.4.1.13): MW290_RS16855 (WP_250198865.1, 491 aa)
  2 L-glutamate + NADP(+) = L-glutamine + 2-oxoglutarate + NADPH + H(+)
